Tricarboxylic acid cycle in Catenibacillus scindens

Class: Carbohydrate metabolism. Proteins placed by automatic annotation (unreviewed entries).

Sub-pathway: isocitrate from oxaloacetate
Step 1 of 2: citrate synthase (unknown stereospecificity) (EC 2.3.3.16); citrate (Si)-synthase (EC 2.3.3.1). Genes: HNP82_001415 (A0A7W8H9J5)
  oxaloacetate + acetyl-CoA + H2O = citrate + CoA + H(+) [RHEA:16845]

Not placed at a step:
Other members. Genes: HNP82_001700 (A0A7W8HAS3)
